A KEGG organism pathway
Organism: Alkaliphilus oremlandii (Prokaryotes > Bacteria > Clostridia > Alkaliphilus)
Genes are placed on KEGG's reference pathway by orthology. The organism may not use every step.

Reaction sequence 1:
Step 1: D-Fructose 6-phosphate + D-Glyceraldehyde 3-phosphate <=> D-Erythrose 4-phosphate + D-Xylulose 5-phosphate (R01067, EC 2.2.1.1). Catalysed by transketolase: Clos_2266, Clos_2267.
Step 2: D-Erythrose 4-phosphate + D-Fructose 6-phosphate <=> Sedoheptulose 7-phosphate + D-Glyceraldehyde 3-phosphate. Sedoheptulose 7-phosphate + D-Glyceraldehyde 3-phosphate <=> D-Erythrose 4-phosphate + D-Fructose 6-phosphate (R08575, EC 2.2.1.2). Catalysed by transaldolase: Clos_2596.
Step 3: Sedoheptulose 7-phosphate + D-Glyceraldehyde 3-phosphate <=> D-Ribose 5-phosphate + D-Xylulose 5-phosphate (R01641, EC 2.2.1.1). Catalysed by transketolase: Clos_2266, Clos_2267.
Step 4: D-Xylulose 5-phosphate <=> D-Ribulose 5-phosphate. D-Ribulose 5-phosphate <=> D-Xylulose 5-phosphate (R01529, EC 5.1.3.1). Catalysed by ribulose-phosphate 3-epimerase: Clos_1436.
Step 5: D-Ribulose 5-phosphate <=> D-Ribose 5-phosphate. D-Ribose 5-phosphate <=> D-Ribulose 5-phosphate (R01056, EC 5.3.1.6). Catalysed by ribose 5-phosphate isomerase B: Clos_2573.

Reaction sequence 2 (genes listed for only part of it):
Step 1: D-Ribulose 5-phosphate + Formaldehyde <=> D-arabino-Hex-3-ulose 6-phosphate. Reaction R05338. No gene is listed for this step.
Step 2: D-arabino-Hex-3-ulose 6-phosphate <=> D-Fructose 6-phosphate. Reaction R05339. No gene is listed for this step.
Step 3: D-Fructose 6-phosphate => D-Fructose 1,6-bisphosphate. ATP + D-Fructose 6-phosphate <=> ADP + D-Fructose 1,6-bisphosphate (R00756, EC 2.7.1.11). Catalysed by 6-phosphofructokinase 1: Clos_0585.
Step 4: D-Fructose 1,6-bisphosphate <=> D-Glyceraldehyde 3-phosphate. D-Fructose 1,6-bisphosphate <=> Glycerone phosphate + D-Glyceraldehyde 3-phosphate (R01068, EC 4.1.2.13). Catalysed by fructose-bisphosphate aldolase, class II: Clos_0719.

Further reactions:
* D-Ribose 5-phosphate <=> 5-Phospho-alpha-D-ribose 1-diphosphate. ATP + D-Ribose 5-phosphate <=> AMP + 5-Phospho-alpha-D-ribose 1-diphosphate (R01049, EC 2.7.6.1). Catalysed by ribose-phosphate pyrophosphokinase: Clos_2645.
* D-Fructose 1,6-bisphosphate => D-Fructose 6-phosphate. D-Fructose 1,6-bisphosphate + H2O <=> D-Fructose 6-phosphate + Orthophosphate (R00762, EC 3.1.3.11). Catalysed by fructose-1,6-bisphosphatase II: Clos_2595.
* alpha-D-Ribose 1-phosphate <=> D-Ribose 5-phosphate (R01057, EC 5.4.2.7). Catalysed by phosphopentomutase: Clos_1592.
* 2-Deoxy-D-ribose 1-phosphate <=> 2-Deoxy-D-ribose 5-phosphate (R02749, EC 5.4.2.7). Catalysed by phosphopentomutase: Clos_1592.
* 2-Deoxy-D-ribose 5-phosphate <=> D-Glyceraldehyde 3-phosphate. 2-Deoxy-D-ribose 5-phosphate <=> D-Glyceraldehyde 3-phosphate + Acetaldehyde (R01066, EC 4.1.2.4). Catalysed by deoxyribose-phosphate aldolase: Clos_1361.

Name of this pathway: Pentose phosphate pathway - Alkaliphilus oremlandii
KEGG pathway aoe00030
Class: Metabolism > Carbohydrate metabolism

The pentose phosphate pathway is a process of glucose turnover that produces NADPH as reducing equivalents and pentoses as essential parts of nucleotides. There are two different phases in the pathway. One is irreversible oxidative phase in which glucose-6P is converted to ribulose-5P by oxidative decarboxylation, and NADPH is generated. The other is reversible non-oxidative phase in which phosphorylated sugars are interconverted to generate xylulose-5P, ribulose-5P, and ribose-5P. Phosphoribosyl pyrophosphate (PRPP) formed from ribose-5P is an activated compound used in the biosynthesis of histidine and purine/pyrimidine nucleotides. This pathway map also shows the Entner-Doudoroff pathway where 6-P-gluconate is dehydrated and then cleaved into pyruvate and glyceraldehyde-3P.

Modules complete in this genome:
* PRPP biosynthesis, ribose-5P => PRPP (M00005)
* Pentose phosphate pathway, non-oxidative phase, fructose-6P => ribose-5P (M00007)
